Pathway: Citrate cycle (TCA cycle) - Maricurvus nonylphenolicus
KEGG pathway mny00020
Organism: Maricurvus nonylphenolicus (Prokaryotes > Bacteria > other Gammaproteobacteria > Maricurvus)
The steps and any description are KEGG's general ones. This genome's genes are matched to them by orthology.
Only part of this genome's gene assignments is listed here.
Class: Metabolism > Carbohydrate metabolism

## Citrate cycle, second carbon oxidation, 2-oxoglutarate => oxaloacetate (module M00011, complete in this genome)
1) 2-Oxoglutarate + Enzyme N6-(lipoyl)lysine => [Dihydrolipoyllysine-residue succinyltransferase] S-succinyldihydrolipoyllysine. Reaction R00621 then R03316 or R01700.
2) [Dihydrolipoyllysine-residue succinyltransferase] S-succinyldihydrolipoyllysine <=> Succinyl-CoA + Enzyme N6-(dihydrolipoyl)lysine. Succinyl-CoA + Enzyme N6-(dihydrolipoyl)lysine <=> CoA + [Dihydrolipoyllysine-residue succinyltransferase] S-succinyldihydrolipoyllysine (R02570, EC 2.3.1.61). Catalysed by 2-oxoglutarate dehydrogenase E2 component (dihydrolipoamide succinyltransferase): odhB (R50073_20190).
3) Enzyme N6-(dihydrolipoyl)lysine <=> Enzyme N6-(lipoyl)lysine. Enzyme N6-(dihydrolipoyl)lysine + NAD+ <=> Enzyme N6-(lipoyl)lysine + NADH + H+ (R07618, EC 1.8.1.4). Catalysed by dihydrolipoyl dehydrogenase: lpdA (R50073_20200).
4) Succinyl-CoA <=> Succinate. ATP + Succinate + CoA <=> ADP + Orthophosphate + Succinyl-CoA (R00405, EC 6.2.1.5). Catalysed by succinyl-CoA synthetase alpha subunit: sucD (R50073_20220); succinyl-CoA synthetase beta subunit: sucC (R50073_20210).
5) Succinate <=> Fumarate. Quinone + Succinate <=> Hydroquinone + Fumarate (R02164, EC 1.3.5.1). Catalysed by succinate dehydrogenase flavoprotein subunit: sdhA (R50073_20160); succinate dehydrogenase cytochrome b subunit: sdhC (R50073_20140); succinate dehydrogenase membrane anchor subunit: sdhD (R50073_20150).
6) Fumarate <=> (S)-Malate. Reaction R01082.
7) (S)-Malate => Oxaloacetate. Reaction R00342 or R00361.

## Pyruvate oxidation, pyruvate => acetyl-CoA (module M00307, complete in this genome)
1) Pyruvate + Thiamin diphosphate => 2-(alpha-Hydroxyethyl)thiamine diphosphate. Pyruvate + Thiamin diphosphate <=> 2-(alpha-Hydroxyethyl)thiamine diphosphate + CO2 (R00014, EC 1.2.4.1). Catalysed by pyruvate dehydrogenase E1 component: aceE (R50073_11460).
2) 2-(alpha-Hydroxyethyl)thiamine diphosphate + Enzyme N6-(lipoyl)lysine <=> [Dihydrolipoyllysine-residue acetyltransferase] S-acetyldihydrolipoyllysine + Thiamin diphosphate (R03270, EC 1.2.4.1). Catalysed by pyruvate dehydrogenase E1 component: aceE.
3) [Dihydrolipoyllysine-residue acetyltransferase] S-acetyldihydrolipoyllysine <=> Acetyl-CoA + Enzyme N6-(dihydrolipoyl)lysine. Acetyl-CoA + Enzyme N6-(dihydrolipoyl)lysine <=> CoA + [Dihydrolipoyllysine-residue acetyltransferase] S-acetyldihydrolipoyllysine (R02569, EC 2.3.1.12). Catalysed by pyruvate dehydrogenase E2 component (dihydrolipoyllysine-residue acetyltransferase): aceF (R50073_11470).
  Alternative to steps 1-3: Pyruvate => Acetyl-CoA. Pyruvate + CoA + NAD+ <=> Acetyl-CoA + CO2 + NADH + H+ (R00209, EC 1.2.1.104). Catalysed by pyruvate dehydrogenase E1 component: aceE; dihydrolipoyl dehydrogenase: lpdA; pyruvate dehydrogenase E2 component (dihydrolipoyllysine-residue acetyltransferase): aceF.
4) Enzyme N6-(dihydrolipoyl)lysine <=> Enzyme N6-(lipoyl)lysine. Reaction R07618 (lpdA), as in step 3 of module M00011.

## Citrate cycle, first carbon oxidation, oxaloacetate => 2-oxoglutarate (module M00010, complete in this genome)
1) Oxaloacetate + Acetyl-CoA <=> Citrate. Reaction R00351.
2) Citrate <=> Isocitrate. Citrate <=> cis-Aconitate + H2O (R01325, EC 4.2.1.3). Catalysed by aconitate hydratase 2 / 2-methylisocitrate dehydratase: R50073_22180. Then: Isocitrate <=> cis-Aconitate + H2O (R01900, EC 4.2.1.3). Catalysed by aconitate hydratase 2 / 2-methylisocitrate dehydratase: R50073_22180. Alternatively: Citrate <=> Isocitrate (R01324, EC 4.2.1.3). Catalysed by aconitate hydratase 2 / 2-methylisocitrate dehydratase: R50073_22180.
3) Isocitrate => 2-Oxoglutarate. Reaction R01899 then R00268 or R00267 or R00709.

## Further reactions
  Oxaloacetate => Phosphoenolpyruvate. ATP + Oxaloacetate <=> ADP + Phosphoenolpyruvate + CO2 (R00341, EC 4.1.1.49). Catalysed by phosphoenolpyruvate carboxykinase (ATP): R50073_00880.

## Modules complete in this genome
  Citrate cycle, first carbon oxidation, oxaloacetate => 2-oxoglutarate (M00010)
  Citrate cycle, second carbon oxidation, 2-oxoglutarate => oxaloacetate (M00011)
  Pyruvate oxidation, pyruvate => acetyl-CoA (M00307)
